AMP biosynthesis via de novo pathway in Pectobacterium fontis

Class: Purine metabolism. Proteins placed by automatic annotation (unreviewed entries).

Sub-pathway: AMP from IMP
Step 1 of 2: adenylosuccinate synthase (EC 6.3.4.4). Genes: purA (OI69_15305, A0A7V8L4D8)
  IMP + L-aspartate + GTP = N(6)-(1,2-dicarboxyethyl)-AMP + GDP + phosphate + 2 H(+) [RHEA:15753]
Step 2 of 2: adenylosuccinate lyase (EC 4.3.2.2). Genes: OI69_00040 (A0A7V8IMD0)
  N(6)-(1,2-dicarboxyethyl)-AMP = fumarate + AMP [RHEA:16853]
  (2S)-2-[5-amino-1-(5-phospho-beta-D-ribosyl)imidazole-4-carboxamido]succinate = 5-amino-1-(5-phospho-beta-D-ribosyl)imidazole-4-carboxamide + fumarate [RHEA:23920]

Not placed at a step:
Other members. Genes: OI69_01815 (A0A7V8ILQ2)
